Gluconeogenesis in Chryseobacterium taklimakanense

Class: Carbohydrate biosynthesis. Proteins placed by automatic annotation (unreviewed entries).

Member: glucose-6-phosphate isomerase (EC 5.3.1.9). Genes: pgi (SAMEA4412677_01435, A0A239XE76)
  alpha-D-glucose 6-phosphate = beta-D-fructose 6-phosphate [RHEA:11816]
Member: triose-phosphate isomerase (EC 5.3.1.1). Genes: tpiA (SAMEA4412677_02526, A0A239XWW3)
  D-glyceraldehyde 3-phosphate = dihydroxyacetone phosphate [RHEA:18585]
Member: phosphoenolpyruvate carboxykinase (ATP) (EC 4.1.1.49). Genes: pckA (SAMEA4412677_01854, A0A239XM57)
  oxaloacetate + ATP = phosphoenolpyruvate + ADP + CO2 [RHEA:18617]
